# Mak
Organism: Mus musculus (translated from human by orthology)
Modification: phosphorylation
Evidence: text mining, prediction, high-throughput screens or automatic expansion of pathway diagrams; not curated as such by hand; the effect may be indirect
Protein name: Serine/threonine-protein kinase MAK

Proteins and sites reported downstream:
- Cbl: Ser481 [PhosphoNetworks]; Ser667 [PhosphoNetworks]